Organism: Solanum lycopersicum
Source: MapMan bin assignment (PLAZA 5.0)

Genes assigned to this bin (1):
- LOC101263023 (transcription factor HHO2)

MapMan bin: Nutrient uptake > nitrogen assimilation > nitrate uptake system > transcriptional repressor (NIGT)
Identifier: 25.1.2.3
Parent bin: Nutrient uptake > nitrogen assimilation > nitrate uptake system
